Glyoxylate and dicarboxylate metabolism - Corynebacterium auris
KEGG pathway caui00630
Organism: Corynebacterium auris (Prokaryotes > Bacteria > Actinomycetota > Corynebacterium)
Genes are placed on KEGG's reference pathway by orthology. The organism may not use every step.
Only part of this genome's gene assignments is listed here.
Class: Metabolism > Carbohydrate metabolism

Glyoxylate cycle (module M00012, complete in this genome):
1. Acetyl-CoA + Oxaloacetate <=> Citrate. Citrate + CoA <=> Acetyl-CoA + H2O + Oxaloacetate (R00351, EC 2.3.3.1, 2.3.3.5). Catalysed by citrate synthase: gltA2 (CAURIS_03310); 2-methylcitrate synthase: prpC2 (CAURIS_02600).
2. Citrate <=> cis-Aconitate. Citrate <=> cis-Aconitate + H2O (R01325, EC 4.2.1.3). Catalysed by aconitate hydratase A / 2-methylisocitrate dehydratase: acn (CAURIS_05860).
3. cis-Aconitate <=> Isocitrate. Isocitrate <=> cis-Aconitate + H2O (R01900, EC 4.2.1.3). Catalysed by aconitate hydratase A / 2-methylisocitrate dehydratase: acn.
4. Isocitrate => Glyoxylate. Isocitrate <=> Succinate + Glyoxylate (R00479, EC 4.1.3.1). Catalysed by isocitrate/methylisocitrate lyase: aceA (CAURIS_10985).
5. Acetyl-CoA + Glyoxylate <=> (S)-Malate. (S)-Malate + CoA <=> Acetyl-CoA + H2O + Glyoxylate (R00472, EC 2.3.3.9). Catalysed by malate synthase: glcB (CAURIS_10980).
6. (S)-Malate <=> Oxaloacetate. (S)-Malate + NAD+ <=> Oxaloacetate + NADH + H+ (R00342, EC 1.1.1.37). Catalysed by malate dehydrogenase: mdh (CAURIS_08605).

Further reactions:
Acetyl-CoA => Acetoacetyl-CoA. 2 Acetyl-CoA <=> CoA + Acetoacetyl-CoA (R00238, EC 2.3.1.9). Catalysed by acetyl-CoA C-acetyltransferase: fadI (CAURIS_07745), bktB (CAURIS_08585).
Propanoyl-CoA => (S)-Methylmalonyl-CoA. ATP + Propanoyl-CoA + HCO3- <=> ADP + Orthophosphate + (S)-Methylmalonyl-CoA (R01859, EC 6.4.1.3). Catalysed by acetyl-CoA/propionyl-CoA/long-chain acyl-CoA carboxylase, biotin carboxylase, biotin carboxyl carrier protein: accA1 (CAURIS_02620), accC2 (CAURIS_03710); propionyl-CoA/long-chain acyl-CoA carboxylase carboxyl transferase subunit: accD1 (CAURIS_02655), accD2 (CAURIS_02695).
Hydrogen peroxide => Oxygen. 2 Hydrogen peroxide <=> Oxygen + 2 H2O (R00009, EC 1.11.1.6). Catalysed by catalase: katA (CAURIS_00860).
Glycine => L-Serine. 5,10-Methylenetetrahydrofolate + Glycine + H2O <=> Tetrahydrofolate + L-Serine (R00945, EC 2.1.2.1). Catalysed by glycine hydroxymethyltransferase: glyA1 (CAURIS_03990).
Glycine => Ammonia. Glycine + Tetrahydrofolate + NAD+ <=> 5,10-Methylenetetrahydrofolate + Ammonia + CO2 + NADH + H+ (R01221, EC 1.4.1.27). Catalysed by glycine cleavage system P protein (glycine dehydrogenase): gcvP (CAURIS_07715); dihydrolipoyl dehydrogenase: lpd (CAURIS_01310); glycine cleavage system T protein (aminomethyltransferase): gcvT (CAURIS_07720); glycine cleavage system H protein: gcvH (CAURIS_07725).
2-Oxoglutarate + Glyoxylate => 2-Hydroxy-3-oxoadipate. 2-Hydroxy-3-oxoadipate + CO2 <=> 2-Oxoglutarate + Glyoxylate (R00474, EC 2.2.1.5). Catalysed by multifunctional 2-oxoglutarate metabolism enzyme: odhA (CAURIS_04320).
L-Glutamate => L-Glutamine. ATP + L-Glutamate + Ammonia <=> ADP + Orthophosphate + L-Glutamine (R00253, EC 6.3.1.2). Catalysed by glutamine synthetase: glnA1 (CAURIS_07840), glnA2 (CAURIS_07900).
D-Glycerate => 2-Phospho-D-glycerate. D-Glycerate + ATP <=> 2-Phospho-D-glycerate + ADP (R08572, EC 2.7.1.165). Catalysed by glycerate 2-kinase: glxK (CAURIS_07240).

Modules complete in this genome:
Glyoxylate cycle (M00012)
Glycine cleavage system (M00621)
